Glutathione biosynthesis in Penicillium nalgiovense

Class: Sulfur metabolism. Proteins placed by automatic annotation (unreviewed entries).

Sub-pathway: glutathione from L-cysteine and L-glutamate
Step 1 of 2: glutamate--cysteine ligase (EC 6.3.2.2). Genes: PENNAL_c0009G09005 (A0A1V6YVJ5)
  L-cysteine + L-glutamate + ATP = gamma-L-glutamyl-L-cysteine + ADP + phosphate + H(+) [RHEA:13285]
Step 2 of 2: glutathione synthase (EC 6.3.2.3). Genes: PENNAL_c0007G02148 (A0A1V6YZ18)
  gamma-L-glutamyl-L-cysteine + glycine + ATP = glutathione + ADP + phosphate + H(+) [RHEA:13557]

Not placed at a step:
Other members. Genes: PENNAL_c0052G09296 (A0A1V6XVZ2)
